A KEGG organism pathway
Organism: Thalassotalea fonticola (Prokaryotes > Bacteria > other Gammaproteobacteria > Thalassotalea)
Projected from a reference pathway through KEGG orthologs, so not all of it need apply to this organism.
Only part of this genome's gene assignments is listed here.

[Reactions]
- 5-Aminopentanoate <=> 5-Oxopentanoate. 5-Aminopentanoate + 2-Oxoglutarate <=> 5-Oxopentanoate + L-Glutamate (R02274, EC 2.6.1.48). Catalysed by 4-aminobutyrate aminotransferase / (S)-3-amino-2-methylpropionate transaminase / 5-aminovalerate transaminase: gabT (RI844_15335).
- Glutarate + 2-Oxoglutarate => (S)-2-Hydroxyglutarate + Succinate. Glutarate + 2-Oxoglutarate + Oxygen <=> (S)-2-Hydroxyglutarate + Succinate + CO2 (R12216, EC 1.14.11.64). Catalysed by glutarate dioxygenase: glaH (RI844_15265).
- (S)-2-Hydroxyglutarate => 2-Oxoglutarate. (S)-2-Hydroxyglutarate + Quinone <=> 2-Oxoglutarate + Hydroquinone (R12217, EC 1.1.5.13). Catalysed by (S)-2-hydroxyglutarate dehydrogenase: lhgO (RI844_15270).
- Crotonoyl-CoA => (S)-3-Hydroxybutanoyl-CoA. (S)-3-Hydroxybutanoyl-CoA <=> Crotonoyl-CoA + H2O (R03026, EC 4.2.1.17). Catalysed by 3-hydroxyacyl-CoA dehydrogenase / enoyl-CoA hydratase / 3-hydroxybutyryl-CoA epimerase: fadJ (RI844_19585); 3-hydroxyacyl-CoA dehydrogenase / enoyl-CoA hydratase / 3-hydroxybutyryl-CoA epimerase / enoyl-CoA isomerase: fadB (RI844_17340).
- (S)-3-Hydroxybutanoyl-CoA <=> Acetoacetyl-CoA. (S)-3-Hydroxybutanoyl-CoA + NAD+ <=> Acetoacetyl-CoA + NADH + H+ (R01975, EC 1.1.1.35). Catalysed by 3-hydroxyacyl-CoA dehydrogenase / enoyl-CoA hydratase / 3-hydroxybutyryl-CoA epimerase: fadJ; 3-hydroxyacyl-CoA dehydrogenase / enoyl-CoA hydratase / 3-hydroxybutyryl-CoA epimerase / enoyl-CoA isomerase: fadB.
- L-2-Aminoadipate 6-semialdehyde <=> L-2-Aminoadipate (R13037). Catalysed by L-aminoadipate-semialdehyde dehydrogenase: RI844_08625.
- [Dihydrolipoyllysine-residue succinyltransferase] S-glutaryldihydrolipoyllysine => Glutaryl-CoA. Glutaryl-CoA + Enzyme N6-(dihydrolipoyl)lysine <=> CoA + [Dihydrolipoyllysine-residue succinyltransferase] S-glutaryldihydrolipoyllysine (R02571, EC 2.3.1.61). Catalysed by 2-oxoglutarate dehydrogenase E2 component (dihydrolipoamide succinyltransferase): odhB (RI844_02375).
- Enzyme N6-(dihydrolipoyl)lysine => Enzyme N6-(lipoyl)lysine. Enzyme N6-(dihydrolipoyl)lysine + NAD+ <=> Enzyme N6-(lipoyl)lysine + NADH + H+ (R07618, EC 1.8.1.4). Catalysed by dihydrolipoyl dehydrogenase: lpdA (RI844_10455).
- 4-Trimethylammoniobutanal => 4-Trimethylammoniobutanoate. 4-Trimethylammoniobutanal + NAD+ + H2O <=> 4-Trimethylammoniobutanoate + NADH + H+ (R03283, EC 1.2.1.3). Catalysed by aldehyde dehydrogenase (NAD+): RI844_15275.

The pathway described above: Lysine degradation - Thalassotalea fonticola
KEGG pathway tft00310
Class: Metabolism > Amino acid metabolism
